AGORA2 Methyloversatilis universalis EHg5: Benzoate degradation
Organism: Methyloversatilis universalis EHg5
4 reactions and 12 genes.
Reactions are grouped by the subsystem they have in other AGORA2 strains.

- 2-Hydroxymuconate <=> 4-Oxalocrotonate in the cytoplasm. 4-oxalocrotonate tautomerase (EC 5.3.2.6), encoded by WP_018230516.1 or METUNV2_RS0116160 or METUNV2_RS0116345. MetaNetX MNXR59574.
- 4-Chlorocatechol + O2 <=> 5-Chloro-2-hydroxymuconic semialdehyde + H+ in the cytoplasm. catechol:oxygen 2,3-oxidoreductase (ring-opening), encoded by WP_018230507.1 or METUNV2_RS0116115 or WP_018230528.1 or METUNV2_RS0116445 or METUNV2_RS0116240 or WP_018230568.1.
- 2-Carboxy-2,5-dihydro-5-oxofuran-2-acetate + H+ => 5-Oxo-4,5-dihydrofuran-2-acetate + CO2 in the cytoplasm. 4-carboxymuconolactone decarboxylase (EC 4.1.1.44), encoded by WP_018230617.1 or METUNV2_RS0116695 or WP_018230069.1. MetaNetX MNXR228.
- Catechol + O2 <=> 2-Hydroxymuconate semialdehyde in the cytoplasm. Catechol:oxygen 2,3-oxidoreductase(decyclizing), encoded by METUNV2_RS0116115 or WP_018230507.1 or WP_018230568.1 or WP_018230528.1 or METUNV2_RS0116445 or METUNV2_RS0116240.